MapMan bin: Solute transport > carrier-mediated transport > MFS superfamily > OATP organic anion transporter
Species: Ostreococcus lucimarinus
Database: MapMan bin assignment (Mercator4 X4, Ensembl Plants 39)
Identifier: 24.2.2.12
Parent bin: Solute transport > carrier-mediated transport > MFS superfamily

Genes assigned to this bin (1):
- OSTLU_42838 (MFS family transporter)
